Rpl8
Organism: Rattus norvegicus (translated from human by orthology)
Evidence: text mining, prediction, high-throughput screens or automatic expansion of pathway diagrams; not curated as such by hand
Identifier: P62919
Protein name: Large ribosomal subunit protein uL2

Text-mined or predicted regulation:
- Transcription factors without a cited paper, each regulates transcription of Rpl8: A6KC47, E2f4, Egr1, Ets1, Foxp1 [PAZAR, DoRothEA confidence D]; Myc [ENCODE-proximal, RegNetwork, TRED, DoRothEA confidence D]; Six5, Zfx [ReMap, DoRothEA confidence D]; Taf1, Tbp [ENCODE-proximal]